Organism: Rattus norvegicus (translated from human by orthology)
Evidence: text mining, prediction, high-throughput screens or automatic expansion of pathway diagrams; not curated as such by hand

Text-mined or predicted regulation:
Prdm14 regulates transcription of [this gene product] [PAZAR, DoRothEA confidence D; PMID 20953172]
Transcription factors without a cited paper, each regulates transcription of [this gene product]: A0A8I5ZMQ8, Atf3, E2f6, Jund, Nfe2, Pax5, Usf2, Yy1 [ENCODE-proximal]; E2f4, Fos [ENCODE-proximal, PAZAR, DoRothEA confidence D]; Egr1, Ets1, Foxp1, Mitf [PAZAR, DoRothEA confidence D]; Ets2 [RegNetwork, TRED, DoRothEA confidence D]; Six5, Thap1 [ReMap, DoRothEA confidence D]; Zzz3 [ENCODE-proximal, ReMap, DoRothEA confidence D]

Target: Gba1
Identifier: M0R3L8